FAD biosynthesis in Mycolicibacterium anyangense

Class: Cofactor biosynthesis. Proteins placed by automatic annotation (unreviewed entries).

Sub-pathway: FAD from FMN
Step 1 of 1: FAD synthase (EC 2.7.7.2); riboflavin kinase (EC 2.7.1.26). Genes: ribF (MANY_06280, A0A6N4W7A9)
  FMN + ATP + H(+) = FAD + diphosphate [RHEA:17237]
  riboflavin + ATP = FMN + ADP + H(+) [RHEA:14357]
